One subsystem of EMBL GEMs Carnobacterium mobile DSM 4848 MT37L, a genome-scale metabolic model of Carnobacterium mobile DSM 4848 MT37L: 3 reactions and 2 genes.
The model file names no subsystems; reactions are grouped by the subsystem or pathway that their identifiers have in BiGG, VMH, KEGG or MetaCyc, so a group may be only a fragment of its pathway.

1. Allantoin transport in via proton symport
   Allantoin [extracellular space] + H+ [extracellular space] <=> Allantoin [cytosol] + H+ [cytosol]

2. Deoxyadenosine kinase, EC 2.7.1.76
   ATP + Deoxyadenosine => ADP + DAMP + H+  (cytosol)
   Genes: WP_035027600.1

3. Nucleoside diphosphate kinase  ATPIDP, EC 2.7.4.6
   ATP + IDP => ADP + ITP  (cytosol)
   Genes: WP_035032015.1

Subsystem: Purine metabolism